A KEGG organism pathway
Organism: Aquisphaera giovannonii (Prokaryotes > Bacteria > Planctomycetota > Aquisphaera)
Projected from a reference pathway through KEGG orthologs, so not all of it need apply to this organism.

Reactions:
epsilon-Caprolactone => 6-Hydroxyhexanoic acid. epsilon-Caprolactone + H2O <=> 6-Hydroxyhexanoic acid (R03751, EC 3.1.1.17). Catalysed by gluconolactonase: gnl_1 (OJF2_11740), gnl_2 (OJF2_30920), gnl_3 (OJF2_60650).
6-Hydroxyhexanoic acid => Adipate semialdehyde. 6-Hydroxyhexanoic acid + NADP+ <=> Adipate semialdehyde + NADPH + H+ (R05231, EC 1.1.1.2). Catalysed by alcohol dehydrogenase (NADP+): OJF2_26880.
Cyclohexyl isocyanide => N-Cyclohexylformamide. N-Cyclohexylformamide <=> Cyclohexyl isocyanide + H2O (R05771, EC 4.2.1.103). Catalysed by cyclohexyl-isocyanide hydratase: inhA (OJF2_67220).

Name of this pathway: Caprolactam degradation - Aquisphaera giovannonii
KEGG pathway agv00930
Class: Metabolism > Xenobiotics biodegradation and metabolism
